Med6
Organism: Mus musculus (translated from human by orthology)
Identifier: Q921D4
Protein name: Mediator of RNA polymerase II transcription subunit 6

Regulation collected from pathway and interaction resources:
1. Cdk8 (Cyclin-dependent kinase 8) acts on Med6 [HINT, NetPath, PhosphoPoint; PMID 26496610, 29568061, 32707033, 33961781, 17000779]
2. Binding partners, no direction known: Cdk19 [HINT, SPIKE; PMID 32707033, 33961781, 17145710]; Med1 [HINT, NetPath; PMID 33961781, 35271311, 17000779]; Med10 [HINT, SPIKE; PMID 12584197, 14576168, 15175163, 24882805, 33961781, 35271311, 17145710]; Med12 [HINT, NetPath; PMID 26496610, 33961781, 35271311, 17000779]; Med14 [HINT, SPIKE; PMID 33958484, 35271311, 36201575, 17145710]; Med17 [HINT, IntAct; PMID 24882805, 33707221, 33902107, 33958484, 33961781, 35271311, 36201575]; Med18 [HINT, IntAct; PMID 24882805, 33961781]; Med23 [HINT, NetPath; PMID 33961781, 35271311, 17000779]; Med26 [HINT, SPIKE; PMID 15175163, 21729782, 17145710]; Med28 [HINT, IntAct; PMID 24882805, 33961781, 35271311]; Med29 [HINT, IntAct, SPIKE; PMID 14576168, 15175163, 24882805, 33961781, 35271311, 17145710]; Med8 [HINT, HPRD; PMID 33707221, 33902107, 33958484, 35271311, 36201575, 12584197]; Med9 [HINT, HPRD, SPIKE; PMID 14638676, 15175163, 35271311, 17145710]; Smad1 [HPRD, SPIKE; PMID 12167862]; Smad2 [HPRD, SPIKE; PMID 12167862]